Organism: Homo sapiens
Evidence: text mining, prediction, high-throughput screens or automatic expansion of pathway diagrams; not curated as such by hand

Text-mined or predicted regulation:
Transcription factors without a cited paper, each regulates transcription of [this gene product]: MITF [PAZAR, DoRothEA confidence D]

Target: SPCS2
Identifier: Q15005
Protein name: Signal peptidase complex subunit 2